MapMan bin: Carbohydrate metabolism > mannose metabolism > phosphomannomutase
Species: Allium sativum
Database: MapMan bin assignment (PLAZA 5.0)
Identifier: 3.6.2
Parent bin: Carbohydrate metabolism > mannose metabolism

Genes assigned to this bin (8):
Asa0G02618 Asa2G04932 Asa2G07371 Asa3G04281 Asa6G00934 Asa6G02849 Asa6G02869 Asa7G02228
